# Streptococcus anginosus VSI12

Carbohydrate-active enzymes of this genome, by CAZy family (locus or protein name [GenBank protein]).
Taxonomy ID: 1328
Lineage: cellular organisms; Bacteria; Bacillati; Bacillota; Bacilli; Lactobacillales; Streptococcaceae; Streptococcus; group; Streptococcus anginosus
Glycoside Hydrolases (GH) in 20 proteins; GlycosylTransferases (GT) in 14 proteins; Carbohydrate Esterases (CE) in 1 proteins; Carbohydrate-Binding Modules (CBM) in 10 proteins

GH1 (5): PUW48_06025 (LacG) [WEB49934.1]; PUW48_02820 [WEB50923.1]; PUW48_08590 [WEB50340.1]; PUW48_07015 (LacG) [WEB50102.1]; PUW48_08560 [WEB50338.1]
GH13 (4): PUW48_08535 [WEB51310.1]; PUW48_02260 (TreC) [WEB50842.1]; PUW48_04365 [WEB51170.1]; PUW48_05430 (GtfA) [WEB49847.1]
GH23 (1): PUW48_04885 [WEB49768.1]
GH25 (1): PUW48_06705 [WEB50051.1]
GH35 (1): PUW48_00365 [WEB50558.1]
GH36 (1): PUW48_05450 [WEB49851.1]
GH53+CBM61 (1): PUW48_07000 (fragment) [WEB50099.1]
GH73 (1): PUW48_04205 [WEB51145.1]
GH77 (1): PUW48_09395 (MalQ) [WEB50458.1]
GT2 (3): PUW48_03345 [WEB51003.1]; PUW48_03310 [WEB50998.1]; PUW48_03295 [WEB50995.1]
GT4 (4): PUW48_03385 [WEB51009.1]; PUW48_03360 [WEB51005.1]; PUW48_03390 [WEB51010.1]; PUW48_03340 [WEB51002.1]
GT8 (1): PUW48_07585 [WEB50192.1]
GT28 (1): PUW48_02175 [WEB50827.1]
GT35 (2): PUW48_03135 [WEB50969.1]; PUW48_09390 (GlgP) [WEB50457.1]
GT51 (2): PUW48_01885 (Pbp1A) [WEB50782.1]; PUW48_00965 (Pbp1B) [WEB50635.1]
GT119 (1): PUW48_03005 [WEB50949.1]
CE4 (1): PUW48_03925 [WEB51104.1]
CBM20 (1): PUW48_01235 [WEB51255.1]
CBM34+GH13 (1): PUW48_01210 [WEB50674.1]
CBM41+CBM41+CBM48+GH13 (1): PUW48_08340 [WEB50304.1]
CBM41+CBM48+GH13 (1): PUW48_05065 (PulA) [WEB49798.1]
CBM50 (2): PUW48_09640 [WEB50495.1]; PUW48_03700 [WEB51064.1]
CBM50+GHnc (1): PUW48_09665 [WEB50500.1]